AGORA2 Lachnospiraceae nov ERR2221278: Purine catabolism
Organism: Lachnospiraceae nov ERR2221278
10 reactions and 19 genes.
Reactions are grouped by the subsystem they have in other AGORA2 strains.

- 5-amino-1-(5-phospho-D-ribosyl)imidazole-4-carboxylate + H+ → 5-amino-1-(5-phospho-D-ribosyl)imidazole + CO2 in the cytoplasm. 5aizc decarboxylase (EC 4.1.1.21), encoded by (ERR2221278.contigs.RAST.CDS.713 and ERR2221278.contigs.RAST.CDS.712) or ERR2221278.contigs.RAST.CDS.712 or ERR2221278.contigs.RAST.CDS.713.
- Adenosine + H2O → Adenine + D-ribose in the cytoplasm. adenosine hydrolase (EC 3.2.2.8), encoded by ERR2221278.contigs.RAST.CDS.2508 or ERR2221278.contigs.RAST.CDS.271 or ERR2221278.contigs.RAST.CDS.4996 or ERR2221278.contigs.RAST.CDS.3337 or ERR2221278.contigs.RAST.CDS.237 or ERR2221278.contigs.RAST.CDS.3204 or ERR2221278.contigs.RAST.CDS.1005.
- 2-deoxyadenosine + phosphate ⇌ 2-Deoxy-D-ribose 1-phosphate + Adenine in the cytoplasm. Purine-Nucleoside Phosphorylase (Deoxyadenosine) (EC 2.4.2.1), encoded by ERR2221278.contigs.RAST.CDS.3533.
- Deoxyguanosine + phosphate ⇌ 2-Deoxy-D-ribose 1-phosphate + Guanine in the cytoplasm. Purine-Nucleoside Phosphorylase (Deoxyguanosine) (EC 2.4.2.1, 2.4.2.4), encoded by ERR2221278.contigs.RAST.CDS.3533.
- Deoxyinosine + phosphate ⇌ 2-Deoxy-D-ribose 1-phosphate + Hypoxanthine in the cytoplasm. Purine-Nucleoside Phosphorylase (Deoxyinosine) (EC 2.4.2.1, 2.4.2.4), encoded by ERR2221278.contigs.RAST.CDS.3533.
- Inosine + phosphate ⇌ Hypoxanthine + alpha-D-Ribose 1-phosphate in the cytoplasm. Purine-Nucleoside Phosphorylase (Inosine) (EC 2.4.2.1, 2.4.2.15), encoded by ERR2221278.contigs.RAST.CDS.3533.
- Guanosine + phosphate ⇌ Guanine + alpha-D-Ribose 1-phosphate in the cytoplasm. Purine-Nucleoside Phosphorylase (Guanosine) (EC 2.4.2.1, 2.4.2.15), encoded by ERR2221278.contigs.RAST.CDS.3533.
- Guanine + H2O + H+ → Ammonium + Xanthine in the cytoplasm. Guanine Deaminase (EC 3.5.4.3), encoded by ERR2221278.contigs.RAST.CDS.416 or ERR2221278.contigs.RAST.CDS.1706 or ERR2221278.contigs.RAST.CDS.976.
- 5-Phospho-alpha-D-ribose 1-diphosphate + Xanthine → Diphosphate + Xanthosine 5-phosphate in the cytoplasm. xanthine phosphoribosyltransferase (EC 2.4.2.22, 2.4.2.8), encoded by ERR2221278.contigs.RAST.CDS.1434 or ERR2221278.contigs.RAST.CDS.2865.
- H2O + NAD+ + Xanthine → H+ + NADH + Urate in the cytoplasm. Xanthine:NAD+ Oxidoreductase (EC 1.17.1.4), encoded by (ERR2221278.contigs.RAST.CDS.1704 or ERR2221278.contigs.RAST.CDS.2966) and ERR2221278.contigs.RAST.CDS.1703 and (ERR2221278.contigs.RAST.CDS.1702 or ERR2221278.contigs.RAST.CDS.2966).

Genes: ERR2221278.contigs.RAST.CDS.713, ERR2221278.contigs.RAST.CDS.712, ERR2221278.contigs.RAST.CDS.2508, ERR2221278.contigs.RAST.CDS.271, ERR2221278.contigs.RAST.CDS.4996, ERR2221278.contigs.RAST.CDS.3337, ERR2221278.contigs.RAST.CDS.237, ERR2221278.contigs.RAST.CDS.3204, ERR2221278.contigs.RAST.CDS.1005, ERR2221278.contigs.RAST.CDS.416, ERR2221278.contigs.RAST.CDS.1706, ERR2221278.contigs.RAST.CDS.976, ERR2221278.contigs.RAST.CDS.3533, ERR2221278.contigs.RAST.CDS.1434, ERR2221278.contigs.RAST.CDS.2865, ERR2221278.contigs.RAST.CDS.1704, ERR2221278.contigs.RAST.CDS.2966, ERR2221278.contigs.RAST.CDS.1703, ERR2221278.contigs.RAST.CDS.1702